EMBL GEMs Nitrobacter winogradskyi Nb 255: Inorganic Ion Transport and Metabolism
Organism: Nitrobacter winogradskyi Nb 255
45 reactions and 26 genes.
The model file names no subsystems; reactions are grouped by the subsystem or pathway that their identifiers have in BiGG, VMH, KEGG or MetaCyc, so a group may be only a fragment of its pathway.

1. Calcium / sodium antiporter (1:1)
   Calcium [cytosol] + Sodium [periplasm] <=> Sodium [cytosol] + Calcium [periplasm]

2. Chloride transport out via proton antiport (2:1) (periplasm)
   H+ [cytosol] + 2 Chloride [periplasm] => 2 Chloride [cytosol] + H+ [periplasm]

3. Cuprous Oxidase (Cu+1), EC 1.16.3
   4 Cu+ + 4 H+ + O2 => 4 Cu2+ + 2 H2O  (periplasm)
   Genes: WP_011315864.1

4. Copper transport in via permease (no H+)
   Cu2+ [periplasm] => Cu2+ [cytosol]

5. Copper (Cu+2) ABC transporter (periplasm), EC 3.6.3.4
   ATP [cytosol] + Cu2+ [cytosol] + H2O [cytosol] => ADP [cytosol] + H+ [cytosol] + Phosphate [cytosol] + Cu2+ [periplasm]
   Genes: WP_011314214.1 or WP_011316289.1

6. FMNH2-dependent monooxygenase, EC 1.14.14.5
   Reduced FMN + Isethionic acid + O2 => FMN + Glycolaldehyde + H+ + H2O + Sulfite  (cytosol)
   Genes: WP_011314004.1

7. FMNH2-dependent monooxygenase (methanesulfonate), EC 1.14.14.5
   Reduced FMN + Methanesulfonate + O2 => Formaldehyde + FMN + H+ + H2O + Sulfite  (cytosol)
   Genes: WP_011314004.1

8. FMNH2-dependent monooxygenase (ethanesulfonate)
   Ethanesulfonate + Reduced FMN + O2 => Acetaldehyde + FMN + H+ + H2O + Sulfite  (cytosol)
   Genes: WP_011314004.1

9. FMNH2-dependent monooxygenase (butanesulfonate), EC 1.14.14.5
   Butanesulfonate + Reduced FMN + O2 => Butanal + FMN + H+ + H2O + Sulfite  (cytosol)
   Genes: WP_011314004.1

10. FMNH2-dependent monooxygenase (sulfoacetate)
   Reduced FMN + O2 + Sulfoacetate => FMN + Glyoxylate + H+ + H2O + Sulfite  (cytosol)
   Genes: WP_011314004.1

11. Fe-enterobactin transport via ABC system (periplasm), EC 3.6.3.34
   ATP [cytosol] + H2O [cytosol] + Fe-enterobactin [periplasm] => ADP [cytosol] + Fe-enterobactin [cytosol] + H+ [cytosol] + Phosphate [cytosol]

12. Fe-enterobactin reduction (Fe(III)-unloading)
   FADH2 + 2 Fe-enterobactin => 2 Enterochelin + FAD + 2 Fe2+ + 2 H+  (cytosol)

13. Iron (Fe+2) transport out via proton antiport (periplasm)
   Fe2+ [cytosol] + H+ [periplasm] => H+ [cytosol] + Fe2+ [periplasm]
   Genes: WP_011314492.1

14. Iron (II) transport via ABC system (periplasm)
   ATP [cytosol] + H2O [cytosol] + Fe2+ [periplasm] => ADP [cytosol] + Fe2+ [cytosol] + H+ [cytosol] + Phosphate [cytosol]
   Genes: WP_011313773.1

15. Ferroxidase, EC 1.16.3.1
   4 Fe2+ + 4 H+ + O2 => 4 Fe3+ + 2 H2O  (periplasm)
   Genes: WP_011315864.1

16. Enterochelin transport (secretion periplasm)
   Enterochelin [periplasm] + H+ [periplasm] => H+ [cytosol] + Enterochelin [extracellular space]
   Genes: WP_011313834.1 or WP_081431766.1

17. Mercury (Hg+2) ABC transporter (periplasm)
   ATP [cytosol] + H2O [cytosol] + Hg2+ [cytosol] => ADP [cytosol] + H+ [cytosol] + Phosphate [cytosol] + Hg2+ [periplasm]
   Genes: WP_011316289.1

18. Mercury (Hg+2) transport out via proton antiport (periplasm)
   Hg2+ [cytosol] + H+ [periplasm] => H+ [cytosol] + Hg2+ [periplasm]
   Genes: WP_011314492.1

19. Magnesium (Mg+2) ABC transporter (ubtake, periplasm), EC 3.6.3.2
   ATP [cytosol] + H2O [cytosol] + Magnesium [periplasm] => ADP [cytosol] + H+ [cytosol] + Magnesium [cytosol] + Phosphate [cytosol]
   Genes: WP_011315927.1

20. Manganese (Mn+2) transport out via proton antiport (periplasm)
   Mn2+ [cytosol] + H+ [periplasm] => H+ [cytosol] + Mn2+ [periplasm]
   Genes: WP_011314492.1

21. Molybdate transport via ABC system (periplasm), EC 3.6.3.29
   ATP [cytosol] + H2O [cytosol] + Molybdate [periplasm] => ADP [cytosol] + H+ [cytosol] + Molybdate [cytosol] + Phosphate [cytosol]
   Genes: (WP_011313670.1 and WP_011313672.1 and WP_041344654.1) or (WP_011315955.1 and WP_011315956.1 and WP_011315957.1 and WP_011315958.1)

22. Sodium proton antiporter (H:NA is 2) (periplasm)
   Sodium [cytosol] + 2 H+ [periplasm] => 2 H+ [cytosol] + Sodium [periplasm]
   Genes: WP_011316041.1

23. Sodium transport out via proton antiport (cytoplasm to periplasm)
   Sodium [cytosol] + H+ [periplasm] => H+ [cytosol] + Sodium [periplasm]
   Genes: WP_011313669.1 or WP_041345046.1

24. Ammonia reversible transport (periplasm)
   Ammonium [periplasm] <=> Ammonium [cytosol]
   Genes: none (spontaneous)

25. Nickle (Ni+2) ABC transporter (periplasm), EC 3.6.3.24
   ATP [cytosol] + H2O [cytosol] + Nickel [cytosol] => ADP [cytosol] + H+ [cytosol] + Phosphate [cytosol] + Nickel [periplasm]
   Genes: WP_011316289.1

26. Nickle (Ni+2) transport out via proton antiport (periplasm)
   Nickel [cytosol] + H+ [periplasm] => H+ [cytosol] + Nickel [periplasm]
   Genes: WP_011314492.1

27. O2 transport via diffusion (periplasm)
   O2 [periplasm] <=> O2 [cytosol]
   Genes: none (spontaneous)

28. Phosphate reversible transport via symport (periplasm)
   H+ [periplasm] + Phosphate [periplasm] <=> H+ [cytosol] + Phosphate [cytosol]
   Genes: WP_011315274.1

29. Phosphate transport via ABC system (uptake, periplasm), EC 3.6.3.27
   ATP [cytosol] + H2O [cytosol] + Phosphate [periplasm] => ADP [cytosol] + H+ [cytosol] + 2 Phosphate [cytosol]
   Genes: WP_011313834.1 and WP_011313836.1 and WP_011313837.1 and WP_041345324.1

30. Salmochelin S4 Fe III transport via ABC system periplasm
   ATP [cytosol] + H2O [cytosol] + Salmochelin-S4-Fe-III [periplasm] => ADP [cytosol] + H+ [cytosol] + Phosphate [cytosol] + Salmochelin-S4-Fe-III [cytosol]

31. Salmochelin S4 Fe III reduction Fe III unloading
   FADH2 + 2 Salmochelin-S4-Fe-III => FAD + 2 Fe2+ + 2 H+ + 2 Salmochelin-S4  (cytosol)

32. Salmochelin S4 transport secretion periplasm
   H+ [periplasm] + Salmochelin-S4 [periplasm] => H+ [cytosol] + Salmochelin-S4 [extracellular space]

33. Sulfate transport via ABC system (periplasm), EC 3.6.3.25
   ATP [cytosol] + H2O [cytosol] + Sulfate [periplasm] => ADP [cytosol] + H+ [cytosol] + Phosphate [cytosol] + Sulfate [cytosol]
   Genes: (WP_011313670.1 and WP_011313672.1 and WP_041344654.1) or (WP_011315955.1 and WP_011315956.1 and WP_011315957.1 and WP_011315958.1)

34. Thiosulfate transport via ABC system (periplasm), EC 3.6.3.25
   ATP [cytosol] + H2O [cytosol] + Thiosulfate [periplasm] => ADP [cytosol] + H+ [cytosol] + Phosphate [cytosol] + Thiosulfate [cytosol]
   Genes: WP_011315955.1 and WP_011315956.1 and WP_011315957.1 and WP_011315958.1

35. Cadmium (Cd+2) ABC transporter (periplasm), EC 3.6.3.46
   ATP [cytosol] + Cadmium [cytosol] + H2O [cytosol] => ADP [cytosol] + H+ [cytosol] + Phosphate [cytosol] + Cadmium [periplasm]
   Genes: WP_011316289.1

36. Cadmium (+2) transport in via permease (no H+)
   Cadmium [periplasm] => Cadmium [cytosol]

37. Cadmium (Cd+2) transport out via proton antiport (periplasm)
   Cadmium [cytosol] + H+ [periplasm] => H+ [cytosol] + Cadmium [periplasm]
   Genes: WP_011314492.1

38. Cobalt (Co+2) ABC transporter (periplasm)
   ATP [cytosol] + Co2+ [cytosol] + H2O [cytosol] => ADP [cytosol] + H+ [cytosol] + Phosphate [cytosol] + Co2+ [periplasm]
   Genes: WP_011316289.1 or WP_041344990.1

39. Cobalt transport in via permease (no H+)
   Co2+ [periplasm] => Co2+ [cytosol]

40. Cobalt (Co+2) transport out via proton antiport (periplasm)
   Co2+ [cytosol] + H+ [periplasm] => H+ [cytosol] + Co2+ [periplasm]
   Genes: WP_011314492.1

41. Potassium transport in via proton symport (periplasm)
   H+ [periplasm] + Potassium [periplasm] => H+ [cytosol] + Potassium [cytosol]
   Genes: WP_041344866.1

42. Potassium transport out via proton antiport (periplasm)
   Potassium [cytosol] + H+ [periplasm] => H+ [cytosol] + Potassium [periplasm]
   Genes: WP_011313933.1 or WP_041345046.1

43. Zinc (Zn+2) ABC transporter, efflux (periplasm), EC 3.6.3.5
   ATP [cytosol] + H2O [cytosol] + Zinc [cytosol] => ADP [cytosol] + H+ [cytosol] + Phosphate [cytosol] + Zinc [periplasm]
   Genes: WP_011316289.1

44. Zinc transport in via permease (no H+)
   Zinc [periplasm] => Zinc [cytosol]

45. Zinc (Zn+2) transport out via proton antiport (periplasm)
   Zinc [cytosol] + H+ [periplasm] => H+ [cytosol] + Zinc [periplasm]
   Genes: WP_011314492.1

Genes: WP_011316289.1, WP_011314492.1, WP_041344990.1, WP_011315864.1, WP_011314214.1, WP_011314004.1, WP_011313773.1, WP_011313834.1, WP_081431766.1, WP_041344866.1, WP_011313933.1, WP_041345046.1, WP_011315927.1, WP_011313670.1, WP_011313672.1, WP_041344654.1, WP_011315955.1, WP_011315956.1, WP_011315957.1, WP_011315958.1, WP_011316041.1, WP_011313669.1, WP_011315274.1, WP_011313836.1, WP_011313837.1, WP_041345324.1